# Fatty acid biosynthesis - Bacteroides helcogenes
KEGG pathway bhl00061
Organism: Bacteroides helcogenes (Prokaryotes > Bacteria > Bacteroidota > Bacteroides)
The steps and any description are KEGG's general ones. This genome's genes are matched to them by orthology.
Class: Metabolism > Lipid metabolism

[Fatty acid biosynthesis, elongation (module M00083, complete in this genome)]
Step 1: Acetyl-[acyl-carrier protein] + Malonyl-[acyl-carrier protein] => Acetoacetyl-[acp]. Acetyl-[acyl-carrier protein] + Malonyl-[acyl-carrier protein] <=> Acetoacetyl-[acp] + CO2 + Acyl-carrier protein (R04355, EC 2.3.1.179). Catalysed by 3-oxoacyl-[acyl-carrier-protein] synthase II: Bache_0554.
Step 2: Acetoacetyl-[acp] <=> (3R)-3-Hydroxybutanoyl-[acyl-carrier protein]. (3R)-3-Hydroxybutanoyl-[acyl-carrier protein] + NADP+ <=> Acetoacetyl-[acp] + NADPH + H+ (R04533, EC 1.1.1.100). Catalysed by 3-oxoacyl-[acyl-carrier protein] reductase: Bache_1116, Bache_2967.
Step 3: (3R)-3-Hydroxybutanoyl-[acyl-carrier protein] <=> But-2-enoyl-[acyl-carrier protein]. (3R)-3-Hydroxybutanoyl-[acyl-carrier protein] <=> But-2-enoyl-[acyl-carrier protein] + H2O (R04428, EC 4.2.1.59). Catalysed by UDP-3-O-[3-hydroxymyristoyl] N-acetylglucosamine deacetylase / 3-hydroxyacyl-[acyl-carrier-protein] dehydratase: Bache_1385.
Step 4: But-2-enoyl-[acyl-carrier protein] <=> Butyryl-[acp]. Butyryl-[acp] + NAD+ <=> But-2-enoyl-[acyl-carrier protein] + NADH + H+ (R04429, EC 1.3.1.9). Catalysed by enoyl-[acyl-carrier protein] reductase I: Bache_1332; enoyl-[acyl-carrier protein] reductase II: Bache_1991. Alternatively: Butyryl-[acp] + NADP+ <=> But-2-enoyl-[acyl-carrier protein] + NADPH + H+ (R04430, EC 1.3.1.10). Catalysed by enoyl-[acyl-carrier protein] reductase I: Bache_1332.
Step 5: Butyryl-[acp] + Malonyl-[acyl-carrier protein] => 3-Oxohexanoyl-[acp]. Butyryl-[acp] + Malonyl-[acyl-carrier protein] <=> 3-Oxohexanoyl-[acp] + CO2 + Acyl-carrier protein (R04952, EC 2.3.1.179). Catalysed by 3-oxoacyl-[acyl-carrier-protein] synthase II: Bache_0554.
Step 6: 3-Oxohexanoyl-[acp] <=> (3R)-3-Hydroxyhexanoyl-[acyl-carrier protein]. (3R)-3-Hydroxyhexanoyl-[acyl-carrier protein] + NADP+ <=> 3-Oxohexanoyl-[acp] + NADPH + H+ (R04953, EC 1.1.1.100). Catalysed by 3-oxoacyl-[acyl-carrier protein] reductase: Bache_1116, Bache_2967.
Step 7: (3R)-3-Hydroxyhexanoyl-[acyl-carrier protein] <=> trans-Hex-2-enoyl-[acp]. (3R)-3-Hydroxyhexanoyl-[acyl-carrier protein] <=> trans-Hex-2-enoyl-[acp] + H2O (R04954, EC 4.2.1.59). Catalysed by UDP-3-O-[3-hydroxymyristoyl] N-acetylglucosamine deacetylase / 3-hydroxyacyl-[acyl-carrier-protein] dehydratase: Bache_1385.
Step 8: trans-Hex-2-enoyl-[acp] <=> Hexanoyl-[acp]. Hexanoyl-[acp] + NAD+ <=> trans-Hex-2-enoyl-[acp] + NADH + H+ (R04955, EC 1.3.1.9). Catalysed by enoyl-[acyl-carrier protein] reductase I: Bache_1332; enoyl-[acyl-carrier protein] reductase II: Bache_1991. Alternatively: Hexanoyl-[acp] + NADP+ <=> trans-Hex-2-enoyl-[acp] + NADPH + H+ (R04956, EC 1.3.1.10). Catalysed by enoyl-[acyl-carrier protein] reductase I: Bache_1332.
Step 9: Hexanoyl-[acp] + Malonyl-[acyl-carrier protein] => 3-Oxooctanoyl-[acp]. Hexanoyl-[acp] + Malonyl-[acyl-carrier protein] <=> 3-Oxooctanoyl-[acp] + CO2 + Acyl-carrier protein (R04957, EC 2.3.1.179). Catalysed by 3-oxoacyl-[acyl-carrier-protein] synthase II: Bache_0554.
Step 10: 3-Oxooctanoyl-[acp] <=> (3R)-3-Hydroxyoctanoyl-[acyl-carrier protein]. (3R)-3-Hydroxyoctanoyl-[acyl-carrier protein] + NADP+ <=> 3-Oxooctanoyl-[acp] + NADPH + H+ (R04536, EC 1.1.1.100). Catalysed by 3-oxoacyl-[acyl-carrier protein] reductase: Bache_1116, Bache_2967.
Step 11: (3R)-3-Hydroxyoctanoyl-[acyl-carrier protein] <=> trans-Oct-2-enoyl-[acp]. (3R)-3-Hydroxyoctanoyl-[acyl-carrier protein] <=> trans-Oct-2-enoyl-[acp] + H2O (R04537, EC 4.2.1.59). Catalysed by UDP-3-O-[3-hydroxymyristoyl] N-acetylglucosamine deacetylase / 3-hydroxyacyl-[acyl-carrier-protein] dehydratase: Bache_1385.
Step 12: trans-Oct-2-enoyl-[acp] <=> Octanoyl-[acp]. Octanoyl-[acp] + NAD+ <=> trans-Oct-2-enoyl-[acp] + NADH + H+ (R04958, EC 1.3.1.9). Catalysed by enoyl-[acyl-carrier protein] reductase I: Bache_1332; enoyl-[acyl-carrier protein] reductase II: Bache_1991. Alternatively: Octanoyl-[acp] + NADP+ <=> trans-Oct-2-enoyl-[acp] + NADPH + H+ (R04959, EC 1.3.1.10). Catalysed by enoyl-[acyl-carrier protein] reductase I: Bache_1332.
Step 13: Octanoyl-[acp] + Malonyl-[acyl-carrier protein] => 3-Oxodecanoyl-[acp]. Octanoyl-[acp] + Malonyl-[acyl-carrier protein] <=> 3-Oxodecanoyl-[acp] + CO2 + Acyl-carrier protein (R04960, EC 2.3.1.179). Catalysed by 3-oxoacyl-[acyl-carrier-protein] synthase II: Bache_0554.
Step 14: 3-Oxodecanoyl-[acp] <=> (3R)-3-Hydroxydecanoyl-[acyl-carrier protein]. (3R)-3-Hydroxydecanoyl-[acyl-carrier protein] + NADP+ <=> 3-Oxodecanoyl-[acp] + NADPH (R04534, EC 1.1.1.100). Catalysed by 3-oxoacyl-[acyl-carrier protein] reductase: Bache_1116, Bache_2967.
Step 15: (3R)-3-Hydroxydecanoyl-[acyl-carrier protein] <=> trans-Dec-2-enoyl-[acp]. (3R)-3-Hydroxydecanoyl-[acyl-carrier protein] <=> trans-Dec-2-enoyl-[acp] + H2O (R04535, EC 4.2.1.59). Catalysed by UDP-3-O-[3-hydroxymyristoyl] N-acetylglucosamine deacetylase / 3-hydroxyacyl-[acyl-carrier-protein] dehydratase: Bache_1385.
Step 16: trans-Dec-2-enoyl-[acp] <=> Decanoyl-[acp]. Decanoyl-[acp] + NAD+ <=> trans-Dec-2-enoyl-[acp] + NADH + H+ (R04961, EC 1.3.1.9). Catalysed by enoyl-[acyl-carrier protein] reductase I: Bache_1332; enoyl-[acyl-carrier protein] reductase II: Bache_1991. Alternatively: Decanoyl-[acp] + NADP+ <=> trans-Dec-2-enoyl-[acp] + NADPH + H+ (R04962, EC 1.3.1.10). Catalysed by enoyl-[acyl-carrier protein] reductase I: Bache_1332.
Step 17: Decanoyl-[acp] + Malonyl-[acyl-carrier protein] => 3-Oxododecanoyl-[acp]. Decanoyl-[acp] + Malonyl-[acyl-carrier protein] <=> 3-Oxododecanoyl-[acp] + CO2 + Acyl-carrier protein (R04963, EC 2.3.1.179). Catalysed by 3-oxoacyl-[acyl-carrier-protein] synthase II: Bache_0554.
Step 18: 3-Oxododecanoyl-[acp] <=> (3R)-3-Hydroxydodecanoyl-[acyl-carrier protein]. (3R)-3-Hydroxydodecanoyl-[acyl-carrier protein] + NADP+ <=> 3-Oxododecanoyl-[acp] + NADPH + H+ (R04964, EC 1.1.1.100). Catalysed by 3-oxoacyl-[acyl-carrier protein] reductase: Bache_1116, Bache_2967.
Step 19: (3R)-3-Hydroxydodecanoyl-[acyl-carrier protein] <=> trans-Dodec-2-enoyl-[acp]. (3R)-3-Hydroxydodecanoyl-[acyl-carrier protein] <=> trans-Dodec-2-enoyl-[acp] + H2O (R04965, EC 4.2.1.59). Catalysed by UDP-3-O-[3-hydroxymyristoyl] N-acetylglucosamine deacetylase / 3-hydroxyacyl-[acyl-carrier-protein] dehydratase: Bache_1385.
Step 20: trans-Dodec-2-enoyl-[acp] <=> Dodecanoyl-[acyl-carrier protein]. Dodecanoyl-[acyl-carrier protein] + NAD+ <=> trans-Dodec-2-enoyl-[acp] + NADH + H+ (R04724, EC 1.3.1.9). Catalysed by enoyl-[acyl-carrier protein] reductase I: Bache_1332; enoyl-[acyl-carrier protein] reductase II: Bache_1991. Alternatively: Dodecanoyl-[acyl-carrier protein] + NADP+ <=> trans-Dodec-2-enoyl-[acp] + NADPH + H+ (R04725, EC 1.3.1.10). Catalysed by enoyl-[acyl-carrier protein] reductase I: Bache_1332.
Step 21: Dodecanoyl-[acyl-carrier protein] + Malonyl-[acyl-carrier protein] => 3-Oxotetradecanoyl-[acp]. Dodecanoyl-[acyl-carrier protein] + Malonyl-[acyl-carrier protein] <=> 3-Oxotetradecanoyl-[acp] + CO2 + Acyl-carrier protein (R04726, EC 2.3.1.179). Catalysed by 3-oxoacyl-[acyl-carrier-protein] synthase II: Bache_0554.
Step 22: 3-Oxotetradecanoyl-[acp] <=> (3R)-3-Hydroxytetradecanoyl-[acyl-carrier protein]. (3R)-3-Hydroxytetradecanoyl-[acyl-carrier protein] + NADP+ <=> 3-Oxotetradecanoyl-[acp] + NADPH + H+ (R04566, EC 1.1.1.100). Catalysed by 3-oxoacyl-[acyl-carrier protein] reductase: Bache_1116, Bache_2967.
Step 23: (3R)-3-Hydroxytetradecanoyl-[acyl-carrier protein] <=> trans-Tetradec-2-enoyl-[acp]. (3R)-3-Hydroxytetradecanoyl-[acyl-carrier protein] <=> trans-Tetradec-2-enoyl-[acp] + H2O (R04568, EC 4.2.1.59). Catalysed by UDP-3-O-[3-hydroxymyristoyl] N-acetylglucosamine deacetylase / 3-hydroxyacyl-[acyl-carrier-protein] dehydratase: Bache_1385.
Step 24: trans-Tetradec-2-enoyl-[acp] <=> Tetradecanoyl-[acp]. Tetradecanoyl-[acp] + NAD+ <=> trans-Tetradec-2-enoyl-[acp] + NADH + H+ (R04966, EC 1.3.1.9). Catalysed by enoyl-[acyl-carrier protein] reductase I: Bache_1332; enoyl-[acyl-carrier protein] reductase II: Bache_1991. Alternatively: Tetradecanoyl-[acp] + NADP+ <=> trans-Tetradec-2-enoyl-[acp] + NADPH + H+ (R04967, EC 1.3.1.10). Catalysed by enoyl-[acyl-carrier protein] reductase I: Bache_1332.
Step 25: Tetradecanoyl-[acp] + Malonyl-[acyl-carrier protein] => 3-Oxohexadecanoyl-[acp]. Tetradecanoyl-[acp] + Malonyl-[acyl-carrier protein] <=> 3-Oxohexadecanoyl-[acp] + CO2 + Acyl-carrier protein (R04968, EC 2.3.1.179). Catalysed by 3-oxoacyl-[acyl-carrier-protein] synthase II: Bache_0554.
Step 26: 3-Oxohexadecanoyl-[acp] <=> (3R)-3-Hydroxypalmitoyl-[acyl-carrier protein]. (3R)-3-Hydroxypalmitoyl-[acyl-carrier protein] + NADP+ <=> 3-Oxohexadecanoyl-[acp] + NADPH + H+ (R04543, EC 1.1.1.100). Catalysed by 3-oxoacyl-[acyl-carrier protein] reductase: Bache_1116, Bache_2967.
Step 27: (3R)-3-Hydroxypalmitoyl-[acyl-carrier protein] <=> trans-Hexadec-2-enoyl-[acp]. (3R)-3-Hydroxypalmitoyl-[acyl-carrier protein] <=> trans-Hexadec-2-enoyl-[acp] + H2O (R04544, EC 4.2.1.59). Catalysed by UDP-3-O-[3-hydroxymyristoyl] N-acetylglucosamine deacetylase / 3-hydroxyacyl-[acyl-carrier-protein] dehydratase: Bache_1385.
Step 28: trans-Hexadec-2-enoyl-[acp] <=> Hexadecanoyl-[acp]. Hexadecanoyl-[acp] + NAD+ <=> trans-Hexadec-2-enoyl-[acp] + NADH + H+ (R04969, EC 1.3.1.9). Catalysed by enoyl-[acyl-carrier protein] reductase I: Bache_1332; enoyl-[acyl-carrier protein] reductase II: Bache_1991. Alternatively: Hexadecanoyl-[acp] + NADP+ <=> trans-Hexadec-2-enoyl-[acp] + NADPH + H+ (R04970, EC 1.3.1.10). Catalysed by enoyl-[acyl-carrier protein] reductase I: Bache_1332.

[Fatty acid biosynthesis, initiation (module M00082, partly present)]
Step 1: Acetyl-CoA <=> Malonyl-CoA. ATP + Acetyl-CoA + HCO3- <=> ADP + Orthophosphate + Malonyl-CoA (R00742, EC 6.4.1.2). Catalysed by acetyl-CoA carboxylase, biotin carboxylase subunit: Bache_2227.
Step 2: Malonyl-CoA => Malonyl-[acyl-carrier protein]. Malonyl-CoA + Acyl-carrier protein <=> CoA + Malonyl-[acyl-carrier protein] (R01626, EC 2.3.1.39). Catalysed by [acyl-carrier-protein] S-malonyltransferase: Bache_2358.
Step 3: From the substrate of step 1: Acetyl-CoA => Acetyl-[acyl-carrier protein]. Reaction R01624. No gene is listed for this step.
Step 4: Acetyl-[acyl-carrier protein] + Malonyl-[acyl-carrier protein] => Acetoacetyl-[acp]. Reaction R04355 (Bache_0554), as in step 1 of module M00083.
- Alternative to steps 3-4: Acetyl-CoA + Malonyl-[acyl-carrier protein] => Acetoacetyl-[acp]. Acetyl-CoA + Malonyl-[acyl-carrier protein] <=> Acetoacetyl-[acp] + CoA + CO2 (R10707, EC 2.3.1.180). Catalysed by 3-oxoacyl-[acyl-carrier-protein] synthase III: Bache_0205, Bache_1604, Bache_2968.

[Further reactions]
- Hexadecanoic acid => Palmitoyl-CoA. ATP + Hexadecanoic acid + CoA <=> AMP + Palmitoyl-CoA + Diphosphate (R01280, EC 6.2.1.3). Catalysed by long-chain-fatty-acid---CoA ligase: Bache_2729, Bache_0451, Bache_0016, Bache_2173.
- Acyl-[acyl-carrier protein] + Malonyl-[acyl-carrier protein] => 3-Oxoacyl-[acyl-carrier protein]. Acyl-[acyl-carrier protein] + Malonyl-[acyl-carrier protein] <=> 3-Oxoacyl-[acyl-carrier protein] + CO2 + Acyl-carrier protein (R02768, EC 2.3.1.179). Catalysed by 3-oxoacyl-[acyl-carrier-protein] synthase II: Bache_0554.
- 3-Oxoacyl-[acyl-carrier protein] <=> (3R)-3-Hydroxyacyl-[acyl-carrier protein]. (3R)-3-Hydroxyacyl-[acyl-carrier protein] + NADP+ <=> 3-Oxoacyl-[acyl-carrier protein] + NADPH + H+ (R02767, EC 1.1.1.100). Catalysed by 3-oxoacyl-[acyl-carrier protein] reductase: Bache_1116, Bache_2967.
- (3R)-3-Hydroxyacyl-[acyl-carrier protein] <=> trans-2,3-Dehydroacyl-[acyl-carrier protein]. (3R)-3-Hydroxyacyl-[acyl-carrier protein] <=> trans-2,3-Dehydroacyl-[acyl-carrier protein] + H2O (R10208, EC 4.2.1.59). Catalysed by UDP-3-O-[3-hydroxymyristoyl] N-acetylglucosamine deacetylase / 3-hydroxyacyl-[acyl-carrier-protein] dehydratase: Bache_1385.
- trans-2,3-Dehydroacyl-[acyl-carrier protein] <=> Acyl-[acyl-carrier protein]. Acyl-[acyl-carrier protein] + NAD+ <=> trans-2,3-Dehydroacyl-[acyl-carrier protein] + NADH + H+ (R01403, EC 1.3.1.9). Catalysed by enoyl-[acyl-carrier protein] reductase I: Bache_1332; enoyl-[acyl-carrier protein] reductase II: Bache_1991.
- trans-2,3-Dehydroacyl-[acyl-carrier protein] <=> Acyl-[acyl-carrier protein]. Acyl-[acyl-carrier protein] + NADP+ <=> trans-2,3-Dehydroacyl-[acyl-carrier protein] + NADPH + H+ (R01404, EC 1.3.1.10). Catalysed by enoyl-[acyl-carrier protein] reductase I: Bache_1332.
- Hexadecanoyl-[acp] + Malonyl-[acyl-carrier protein] => 3-Oxostearoyl-[acp]. Hexadecanoyl-[acp] + Malonyl-[acyl-carrier protein] <=> 3-Oxostearoyl-[acp] + Acyl-carrier protein + CO2 (R07762, EC 2.3.1.179). Catalysed by 3-oxoacyl-[acyl-carrier-protein] synthase II: Bache_0554.
- 3-Oxostearoyl-[acp] <=> (3R)-3-Hydroxyoctadecanoyl-[acyl-carrier protein]. 3-Oxostearoyl-[acp] + NADPH + H+ <=> (3R)-3-Hydroxyoctadecanoyl-[acyl-carrier protein] + NADP+ (R07763, EC 1.1.1.100). Catalysed by 3-oxoacyl-[acyl-carrier protein] reductase: Bache_1116, Bache_2967.
- (2E)-Octadecenoyl-[acp] <=> Octadecanoyl-[acyl-carrier protein]. (2E)-Octadecenoyl-[acp] + NADH + H+ <=> Octadecanoyl-[acyl-carrier protein] + NAD+ (R07765, EC 1.3.1.9). Catalysed by enoyl-[acyl-carrier protein] reductase I: Bache_1332; enoyl-[acyl-carrier protein] reductase II: Bache_1991.
- Long-chain fatty acid => Long-chain acyl-CoA. ATP + Long-chain fatty acid + CoA <=> AMP + Diphosphate + Long-chain acyl-CoA (R00390, EC 6.2.1.3). Catalysed by long-chain-fatty-acid---CoA ligase: Bache_2729, Bache_0451, Bache_0016, Bache_2173.

[Other genes on the map]
- Bache_0553: acyl carrier protein [K02078]
- Bache_0920: putative acyl carrier protein [K02078]

[Modules complete in this genome]
- beta-Oxidation, acyl-CoA synthesis (M00086)
- Fatty acid biosynthesis, elongation (M00083)
